One subsystem of AGORA2 Cellulomonas timonensis DSM 100699, a genome-scale metabolic model of Cellulomonas timonensis DSM 100699, version 2.01: 8 reactions and 13 genes.

1. Acetoacetyl Coenzyme A:Acetate Coa-Transferase, EC 6.2.1.16
   Acetoacetate + ATP + CoA => Acetoacetyl-CoA + AMP + Diphosphate  (cytosol)
   Genes: BN3788_RS04225 or BN3788_RS00910 or BN3788_RS17775 or BN3788_RS01650 or BN3788_RS13625 or BN3788_RS04035
   Rhea 16120; KEGG R01357; MetaNetX MNXR95136

2. 2-Oxobutanoate formate lyase, EC 2.3.1.54
   2-Oxobutanoate + CoA => Formate + Propanoyl-CoA  (cytosol)
   Genes: BN3788_RS17515
   MetaNetX MNXR3938

3. 2-Methylcitrate Synthase, EC 2.3.3.5
   H2O + Oxaloacetate + Propanoyl-CoA => 2-methylcitrate(3-) + CoA + H+  (cytosol)
   Genes: BN3788_RS15500
   Rhea 23783; KEGG R00931; MetaNetX MNXR101417

4. 2-methylcitrate dehydratase, EC 4.2.1.79
   2-methylcitrate(3-) => (Z)-but-2-ene-1,2,3-tricarboxylate + H2O  (cytosol)
   Genes: BN3788_RS15510
   MetaNetX MNXR33677

5. 2-Methylisocitrate Dehydratase, EC 4.2.1.99
   (Z)-but-2-ene-1,2,3-tricarboxylate + H2O <=> (2S,3R)-3-hydroxybutane-1,2,3-tricarboxylate  (cytosol)
   Genes: BN3788_RS17555
   MetaNetX MNXR3548

6. methylisocitrate lyase, EC 4.1.3.30
   (2S,3R)-3-hydroxybutane-1,2,3-tricarboxylate <=> Pyruvate + Succinate  (cytosol)
   Genes: BN3788_RS15505
   MetaNetX MNXR3442

7. Propionyl-CoA carboxylase, EC 6.4.1.3
   ATP + Bicarbonate + Propanoyl-CoA => ADP + H+ + (S)-methylmalonyl-CoA(5-) + phosphate  (cytosol)
   Genes: BN3788_RS08775
   MetaNetX MNXR83988

8. Phosphate acetyltransferase, EC 2.3.1.8
   phosphate + Propanoyl-CoA => CoA + Propanoyl phosphate  (cytosol)
   Genes: BN3788_RS03140
   MetaNetX MNXR4501

Subsystem: Propanoate metabolism